Fe-Mo cofactor biosynthesis in Neomesorhizobium albiziae

Class: Cofactor biosynthesis. Proteins placed by automatic annotation (unreviewed entries).

Other members. Genes: SAMN04488498_12620 (A0A1I4EJC9), SAMN04488498_13317 (A0A1I4EYW4), SAMN04488498_13318 (A0A1I4F0U0)
